L-threonine degradation via oxydo-reductase pathway in Sulfitobacter brevis

Class: Amino-acid degradation. Proteins placed by automatic annotation (unreviewed entries).

Sub-pathway: glycine from L-threonine
Step 2 of 2: glycine C-acetyltransferase (EC 2.3.1.29). Genes: kbl (SAMN04488523_11035, A0A1I2D5K7)
  glycine + acetyl-CoA = (2S)-2-amino-3-oxobutanoate + CoA [RHEA:20736]
